Glycogen biosynthesis in Serratia oryzae

Class: Glycan biosynthesis. Proteins placed by automatic annotation (unreviewed entries).

Member: glucose-1-phosphate adenylyltransferase (EC 2.7.7.27). Genes: glgC (BMI79_15910, A0A1S8CGM6)
  alpha-D-glucose 1-phosphate + ATP + H(+) = ADP-alpha-D-glucose + diphosphate [RHEA:12120]
Member: starch synthase (EC 2.4.1.21). Genes: glgA (BMI79_15915, A0A1S8CHP0)
  [(1->4)-alpha-D-glucosyl](n) + ADP-alpha-D-glucose = [(1->4)-alpha-D-glucosyl](n+1) + ADP + H(+) [RHEA:18189]
Other members. Genes: glgB (BMI79_15900, A0A1S8CGT5)
